Lysine biosynthesis in Candidatus Sulfidibacterium hydrothermale

Genome GCF_020149915.1 (Bacteroidota); 9 of 12 orthologous groups present.

- MetL1, Aspartate kinase (COG0527; EC 2.7.2.4): LA303_RS05280 (WP_240526879.1, 425 aa), LA303_RS06235 (WP_240527060.1, 448 aa), LA303_RS09710 (WP_240525087.1, 816 aa), LA303_RS10250 (WP_240525259.1, 61 aa), LA303_RS10255 (WP_240525261.1, 393 aa)
  L-aspartate + ATP = 4-phospho-L-aspartate + ADP
- Asd, Aspartate-semialdehyde dehydrogenase (COG0136; EC 1.2.1.11): LA303_RS01845 (WP_240526239.1, 330 aa)
  L-aspartate 4-semialdehyde + phosphate + NADP(+) = 4-phospho-L-aspartate + NADPH + H(+)
- DapA, 4-hydroxy-tetrahydrodipicolinate synthase (COG0329; EC 4.3.3.7): LA303_RS04305 (WP_240526703.1, 292 aa)
  L-aspartate 4-semialdehyde + pyruvate = (2S,4S)-4-hydroxy-2,3,4,5-tetrahydrodipicolinate + H2O + H(+)
- DapB, 4-hydroxy-tetrahydrodipicolinate reductase (COG0289; EC 1.17.1.8): LA303_RS10415 (WP_240525323.1, 245 aa)
  (1) (S)-2,3,4,5-tetrahydrodipicolinate + NAD(+) + H2O = (2S,4S)-4-hydroxy-2,3,4,5-tetrahydrodipicolinate + NADH + H(+). (2) (S)-2,3,4,5-tetrahydrodipicolinate + NADP(+) + H2O = (2S,4S)-4-hydroxy-2,3,4,5-tetrahydrodipicolinate + NADPH + H(+)
- DapD, Tetrahydrodipicolinate N-succinyltransferase (COG2171; EC 2.3.1.117): LA303_RS08290 (WP_240524813.1, 271 aa)
  (S)-2,3,4,5-tetrahydrodipicolinate + succinyl-CoA + H2O = (S)-2-succinylamino-6-oxoheptanedioate + CoA
- AbgB, N-acetyldiaminopimelate deacetylase (COG1473; EC 3.5.1.47): LA303_RS00990 (WP_262901527.1, 396 aa)
  N-acetyl-(2S,6S)-2,6-diaminopimelate + H2O = (2S,6S)-2,6-diaminopimelate + acetate
- DapF, Diaminopimelate epimerase (COG0253; EC 5.1.1.7): LA303_RS04750 (WP_240526787.1, 261 aa)
  (2S,6S)-2,6-diaminopimelate = meso-2,6-diaminopimelate
- LysA, Diaminopimelate decarboxylase (COG0019; EC 4.1.1.20): LA303_RS11310 (WP_240525497.1, 402 aa)
  meso-2,6-diaminopimelate + H(+) = L-lysine + CO2
- Saccharopine reductase, EC 1.5.1.10 (COG1748): LA303_RS09225 (WP_240524985.1, 447 aa)
Not found in this genome: ARO8 (COG1167), LysX (COG0189), Lys2b (COG3320)
